Organism: Halomonas alimentaria. Proteins placed by automatic annotation (unreviewed entries).

Sub-pathway: iminoaspartate from L-aspartate (oxidase route)
Step 1 of 1: L-aspartate oxidase (EC 1.4.3.16). Genes: nadB (GRB96_15195, A0A7X4WA01)
  L-aspartate + O2 = iminosuccinate + H2O2 [RHEA:25876]

Sub-pathway: nicotinate D-ribonucleotide from nicotinate
Step 1 of 1: nicotinate phosphoribosyltransferase (EC 6.3.4.21). Genes: GRB96_04475 (A0A7X5AP87)
  5-phospho-alpha-D-ribose 1-diphosphate + nicotinate + ATP + H2O = nicotinate beta-D-ribonucleotide + ADP + phosphate + diphosphate [RHEA:36163]

Sub-pathway: quinolinate from iminoaspartate
Step 1 of 1: quinolinate synthase (EC 2.5.1.72). Genes: nadA (GRB96_05530, A0A7X4W3U2)
  iminosuccinate + dihydroxyacetone phosphate = quinolinate + phosphate + 2 H2O + H(+) [RHEA:25888]

Sub-pathway: nicotinate D-ribonucleotide from quinolinate
Step 1 of 1: nicotinate-nucleotide diphosphorylase (carboxylating) (EC 2.4.2.19). Genes: GRB96_05585 (A0A7X5APF2)
  nicotinate beta-D-ribonucleotide + CO2 + diphosphate = quinolinate + 5-phospho-alpha-D-ribose 1-diphosphate + 2 H(+) [RHEA:12733]

Sub-pathway: deamido-NAD(+) from nicotinate D-ribonucleotide
Step 1 of 1: nicotinate-nucleotide adenylyltransferase (EC 2.7.7.18). Genes: nadD (GRB96_14395, A0A7X5ARI5)
  nicotinate beta-D-ribonucleotide + ATP + H(+) = deamido-NAD(+) + diphosphate [RHEA:22860]

Sub-pathway: NAD(+) from deamido-NAD(+) (L-Gln route)
Step 1 of 1: NAD(+) synthase (glutamine-hydrolyzing) (EC 6.3.5.1). Genes: nadE (GRB96_02585, A0A7X4W2U5)
  deamido-NAD(+) + L-glutamine + ATP + H2O = L-glutamate + AMP + diphosphate + NAD(+) + H(+) [RHEA:24384]

Pathway: NAD(+) biosynthesis (cofactor biosynthesis) in Halomonas alimentaria.
